A KEGG organism pathway
Organism: Blattabacterium sp. BPLAN (Periplaneta americana) (Prokaryotes > Bacteria > Bacteroidota > Blattabacterium)
Genes are placed on KEGG's reference pathway by orthology. The organism may not use every step.

Reaction sequence 1 (genes listed for only part of it):
Step 1: L-Glutamate => N-Acetyl-L-glutamate. Reaction R00259. No gene is listed for this step.
Step 2: N-Acetyl-L-glutamate => N-Acetyl-L-glutamate 5-phosphate. ATP + N-Acetyl-L-glutamate <=> ADP + N-Acetyl-L-glutamate 5-phosphate (R02649, EC 2.7.2.8). Catalysed by acetylglutamate kinase: argB (BPLAN_321).
Step 3: N-Acetyl-L-glutamate 5-phosphate => N-Acetyl-L-glutamate 5-semialdehyde. N-Acetyl-L-glutamate 5-semialdehyde + Orthophosphate + NADP+ <=> N-Acetyl-L-glutamate 5-phosphate + NADPH + H+ (R03443, EC 1.2.1.38). Catalysed by N-acetyl-gamma-glutamyl-phosphate reductase: argC (BPLAN_326).
Step 4: N-Acetyl-L-glutamate 5-semialdehyde => N-Acetylornithine. N-Acetylornithine + 2-Oxoglutarate <=> N-Acetyl-L-glutamate 5-semialdehyde + L-Glutamate (R02283, EC 2.6.1.11). Catalysed by acetylornithine/N-succinyldiaminopimelate aminotransferase: BPLAN_012, argD (BPLAN_325).
Step 5: N-Acetylornithine + Carbamoyl phosphate => N-Acetyl-L-citrulline. Reaction R07245. No gene is listed for this step.
Step 6: N-Acetyl-L-citrulline => L-Citrulline. N-Acetyl-L-citrulline + H2O <=> Acetate + L-Citrulline (R09107, EC 3.5.1.16). Catalysed by acetylornithine deacetylase: BPLAN_320.
Step 7: L-Citrulline + L-Aspartate => N-(L-Arginino)succinate. ATP + L-Citrulline + L-Aspartate <=> AMP + Diphosphate + N-(L-Arginino)succinate (R01954, EC 6.3.4.5). Catalysed by argininosuccinate synthase: BPLAN_327.
Step 8: N-(L-Arginino)succinate => L-Arginine + Fumarate. N-(L-Arginino)succinate <=> Fumarate + L-Arginine (R01086, EC 4.3.2.1). Catalysed by argininosuccinate lyase: argH (BPLAN_276).

Further reactions:
  L-Glutamine => Carbamoyl phosphate. 2 ATP + L-Glutamine + HCO3- + H2O <=> 2 ADP + Orthophosphate + L-Glutamate + Carbamoyl phosphate (R00575, EC 6.3.5.5). Catalysed by carbamoyl-phosphate synthase large subunit: carB (BPLAN_323); carbamoyl-phosphate synthase small subunit: carA (BPLAN_324).
  N-Acetylornithine => L-Ornithine. N-Acetylornithine + H2O <=> Acetate + L-Ornithine (R00669, EC 3.5.1.16). Catalysed by acetylornithine deacetylase: BPLAN_320.
  L-Glutamate <=> Ammonia. L-Glutamate + NAD+ + H2O <=> 2-Oxoglutarate + Ammonia + NADH + H+ (R00243, EC 1.4.1.3). Catalysed by glutamate dehydrogenase (NAD(P)+): gdhA (BPLAN_514).
  L-Glutamate <=> Ammonia. L-Glutamate + NADP+ + H2O <=> 2-Oxoglutarate + Ammonia + NADPH + H+ (R00248, EC 1.4.1.3). Catalysed by glutamate dehydrogenase (NAD(P)+): gdhA.
  L-Glutamine => Ammonia. L-Glutamine + H2O <=> L-Glutamate + Ammonia (R00256, EC 6.3.5.5). Catalysed by carbamoyl-phosphate synthase large subunit: carB; carbamoyl-phosphate synthase small subunit: carA.
  Urea => Ammonia + HCO3-. Urea + 2 H2O <=> HCO3- + 2 Ammonia (R13420, EC 3.5.1.5). Catalysed by urease subunit alpha: ureC (BPLAN_136); urease subunit gamma/beta: ureA (BPLAN_137).
  2-Oxoglutarate => L-Glutamate. L-Aspartate + 2-Oxoglutarate <=> Oxaloacetate + L-Glutamate (R00355, EC 2.6.1.1). Catalysed by aspartate aminotransferase: aspC (BPLAN_285).

The pathway described above: Arginine biosynthesis - Blattabacterium sp. BPLAN (Periplaneta americana)
KEGG pathway bpi00220
Class: Metabolism > Amino acid metabolism
